EMBL GEMs Lactobacillus collinoides DSM 20515 JCM 1123: Aromatic Compounds Degradation, B Ketoadipate pathway
Organism: Lactobacillus collinoides DSM 20515 JCM 1123
5 reactions and 2 genes.
The model file names no subsystems; reactions are grouped by the subsystem or pathway that their identifiers have in BiGG, VMH, KEGG or MetaCyc, so a group may be only a fragment of its pathway.

reaction | equation | compartment | EC | gene rule | PMID
Protocatechuate 3 4 dioxygenase | O2 + 3,4-Dihydroxybenzoate -> 2 H+ + Cis,cis-Butadiene-1,2,4-tricarboxylate | cytosol | 1.13.11.3 | - | -
MUCCY kt | H+ + Cis,cis-Butadiene-1,2,4-tricarboxylate -> 4-Carboxymuconolactone | cytosol | 5.5.1.2 | WP_056996497.1 | -
4CMLCL kt | H+ + 4-Carboxymuconolactone -> CO2 + 5-Oxo-4,5-dihydrofuran-2-acetate | cytosol | 4.1.1.44 | WP_056997504.1 | -
3-oxoadipate enol-lactone hydrolase | H2O + 5-Oxo-4,5-dihydrofuran-2-acetate -> H+ + 3-Oxoadipate | cytosol | 3.1.1.24 | - | -
3-oxoadipate CoA-transferase | Succinyl-CoA + 3-Oxoadipate -> 3-Oxoadipyl-CoA + Succinate | cytosol | 2.8.3.6 | - | -

Genes: WP_056997504.1, WP_056996497.1